EMBL GEMs Desulfurispirillum indicum S5: Cofactor and Prosthetic Group Biosynthesis
Organism: Desulfurispirillum indicum S5
111 reactions and 97 genes.
The model file names no subsystems; reactions are grouped by the subsystem or pathway that their identifiers have in BiGG, VMH, KEGG or MetaCyc, so a group may be only a fragment of its pathway.

1. 4-amino-4-deoxychorismate synthase, EC 2.6.1.85
   Chorismate + L-Glutamine -> 4-amino-4-deoxychorismate + L-Glutamate  (cytosol)
   Genes: WP_013506245.1 and WP_013506260.1

2. 4-aminobenzoate synthase, EC 4.1.3.38
   4-amino-4-deoxychorismate -> 4-Aminobenzoate + H+ + Pyruvate  (cytosol)
   Genes: WP_013506214.1

3. Dihydropteroate synthase, EC 2.5.1.15
   4-Aminobenzoate + 6-hydroxymethyl-dihydropterin pyrophosphate -> Dihydropteroate + Diphosphate  (cytosol)
   Genes: WP_000259031.1 or WP_013506915.1

4. Dihydrofolate synthase, EC 6.3.2.17
   ATP + Dihydropteroate + L-Glutamate -> ADP + 7,8-Dihydrofolate + H+ + Phosphate  (cytosol)
   Genes: WP_013506915.1 or WP_083805889.1

5. Dihydrofolate reductase, EC 1.5.1.3
   7,8-Dihydrofolate + H+ + NADPH <-> NADP+ + 5,6,7,8-Tetrahydrofolate  (cytosol)
   Genes: WP_013505906.1

6. 1-deoxy-D-xylulose 5-phosphate synthase, EC 2.2.1.7
   Glyceraldehyde 3-phosphate + H+ + Pyruvate -> CO2 + 1-deoxy-D-xylulose 5-phosphate  (cytosol)
   Genes: WP_013506236.1

7. 1-deoxy-D-xylulose reductoisomerase, EC 1.1.1.267
   1-deoxy-D-xylulose 5-phosphate + H+ + NADPH -> 2-C-methyl-D-erythritol 4-phosphate + NADP+  (cytosol)
   Genes: WP_013506372.1

8. 2-C-methyl-D-erythritol 4-phosphate cytidylyltransferase, EC 2.7.7.60
   2-C-methyl-D-erythritol 4-phosphate + CTP + H+ -> 4-(cytidine 5'-diphospho)-2-C-methyl-D-erythritol + Diphosphate  (cytosol)
   Genes: WP_013507091.1

9. 4-(cytidine 5'-diphospho)-2-C-methyl-D-erythritol kinase, EC 2.7.1.148
   4-(cytidine 5'-diphospho)-2-C-methyl-D-erythritol + ATP -> 2-phospho-4-(cytidine 5'-diphospho)-2-C-methyl-D-erythritol + ADP + H+  (cytosol)
   Genes: WP_013505939.1

10. 2-C-methyl-D-erythritol 2,4-cyclodiphosphate synthase, EC 4.6.1.12
   2-phospho-4-(cytidine 5'-diphospho)-2-C-methyl-D-erythritol -> 2-C-methyl-D-erythritol 2,4-cyclodiphosphate + CMP  (cytosol)
   Genes: WP_013505878.1

11. 2C-methyl-D-erythritol 2,4 cyclodiphosphate dehydratase
   2-C-methyl-D-erythritol 2,4-cyclodiphosphate + NADH -> 1-hydroxy-2-methyl-2-(E)-butenyl 4-diphosphate + H2O + NAD+  (cytosol)
   Genes: WP_013505966.1

12. 1-hydroxy-2-methyl-2-(E)-butenyl 4-diphosphate reductase (dmpp), EC 1.17.1.2
   H+ + 1-hydroxy-2-methyl-2-(E)-butenyl 4-diphosphate + NADH -> Dimethylallyl diphosphate + H2O + NAD+  (cytosol)
   Genes: WP_013505358.1 or WP_013505359.1

13. Dimethylallyltranstransferase, EC 2.5.1.1
   Dimethylallyl diphosphate + Isopentenyl diphosphate -> Geranyl diphosphate + Diphosphate  (cytosol)
   Genes: WP_013505273.1 or WP_013506235.1

14. Geranyltranstransferase, EC 2.5.1.10
   Geranyl diphosphate + Isopentenyl diphosphate -> Farnesyl diphosphate + Diphosphate  (cytosol)
   Genes: WP_013505273.1 or WP_013506235.1

15. Octaprenyl pyrophosphate synthase, EC 2.5.1.90
   Farnesyl diphosphate + 5 Isopentenyl diphosphate -> All-trans-Octaprenyl diphosphate + 5 Diphosphate  (cytosol)
   Genes: WP_013505273.1

16. 1,4-dihydroxy-2-naphthoate octaprenyltransferase, EC 2.5.1.74
   1,4-Dihydroxy-2-naphthoate + H+ + All-trans-Octaprenyl diphosphate -> 2-Demethylmenaquinol 8 + CO2 + Diphosphate  (cytosol)
   Genes: WP_013505542.1 and WP_013506641.1

17. S-adenosylmethione:2-demthylmenaquinole methyltransferase (menaquinone 8), EC 2.1.1.163
   2-Demethylmenaquinol 8 + S-Adenosyl-L-methionine -> S-Adenosyl-L-homocysteine + H+ + Menaquinol 8  (cytosol)
   Genes: WP_013505940.1 or WP_013506607.1

18. Hydroxybenzoate octaprenyltransferase, EC 2.5.1.39
   4-Hydroxybenzoate + All-trans-Octaprenyl diphosphate -> 3-Octaprenyl-4-hydroxybenzoate + Diphosphate  (cytosol)

19. Octaprenyl-hydroxybenzoate decarboxylase, EC 4.1.1.98
   3-Octaprenyl-4-hydroxybenzoate + H+ -> 2-Octaprenylphenol + CO2  (cytosol)
   Genes: WP_013506559.1 or WP_083805997.1

20. 2-Octaprenylphenol hydroxylase
   2-Octaprenylphenol + 0.5 O2 -> 2-Octaprenyl-6-hydroxyphenol  (cytosol)
   Genes: WP_013506650.1

21. Undecaprenyl diphosphate synthase, EC 2.5.1, 2.5.1.31, 2.5.1.
   Farnesyl diphosphate + 8 Isopentenyl diphosphate -> 8 Diphosphate + Undecaprenyl diphosphate  (cytosol)
   Genes: WP_013505801.1

22. 1-hydroxy-2-methyl-2-(E)-butenyl 4-diphosphate reductase (ipdp), EC 1.17.1.2
   H+ + 1-hydroxy-2-methyl-2-(E)-butenyl 4-diphosphate + NADH -> H2O + Isopentenyl diphosphate + NAD+  (cytosol)
   Genes: WP_013505358.1 or WP_013505359.1

23. Pyridoxine 5'-phosphate synthase
   1-deoxy-D-xylulose 5-phosphate + NAD+ + O-Phospho-4-hydroxy-L-threonine -> CO2 + H+ + 2 H2O + NADH + Pyridoxine 5'-phosphate + Phosphate  (cytosol)
   Genes: WP_013506919.1 and WP_083806046.1

24. Pyridoxine 5'-phosphate oxidase, EC 1.4.3.5
   O2 + Pyridoxine 5'-phosphate -> Hydrogen peroxide + Pyridoxal 5'-phosphate  (cytosol)
   Genes: WP_083805837.1

25. D-alanine transaminase
   D-Alanine + Pyridoxal 5'-phosphate -> Pyridoxamine 5'-phosphate + Pyruvate  (cytosol)
   Genes: WP_013505711.1

26. Pyridoxamine 5'-phosphate oxidase, EC 1.4.3.5
   H2O + O2 + Pyridoxamine 5'-phosphate -> Hydrogen peroxide + Ammonium + Pyridoxal 5'-phosphate  (cytosol)
   Genes: WP_083805837.1

27. Alanine transaminase
   L-Alanine + Pyridoxal 5'-phosphate -> Pyridoxamine 5'-phosphate + Pyruvate  (cytosol)
   Genes: WP_013505711.1

28. Thiazole phosphate synthesis
   ATP + L-Cysteine + 1-deoxy-D-xylulose 5-phosphate + L-Tyrosine -> 4-Methyl-5-(2-phosphoethyl)-thiazole + L-Alanine + AMP + CO2 + H+ + H2O + Diphosphate + 4-Hydroxy-benzyl alcohol  (cytosol)
   Genes: WP_013506130.1

29. Thiamine-phosphate diphosphorylase, EC 2.5.1.3
   2-Methyl-4-amino-5-hydroxymethylpyrimidine diphosphate + 4-Methyl-5-(2-phosphoethyl)-thiazole + H+ -> Diphosphate + Thiamin monophosphate  (cytosol)
   Genes: WP_083805855.1 or WP_083806037.1

30. Thiamine-phosphate kinase, EC 2.7.4.16
   ATP + Thiamin monophosphate -> ADP + Thiamine diphosphate  (cytosol)
   Genes: WP_083805856.1

31. Thiazole phosphate synthesis
   ATP + Dehydroglycine + 1-deoxy-D-xylulose 5-phosphate + H+ + IscS with bound sulfur + NADPH -> 4-Methyl-5-(2-phosphoethyl)-thiazole + AMP + CO2 + 2 H2O + IscS sulfur acceptor protein + NADP+ + Diphosphate  (cytosol)

32. ISC Cysteine desulfuration
   L-Cysteine + IscS sulfur acceptor protein -> L-Alanine + IscS with bound sulfur  (cytosol)
   Genes: WP_013504967.1 or WP_013505345.1 or WP_013505667.1

33. ISC [2Fe-2S] regeneration
   [2Fe-1S] desulfurated iron-sulfur cluster + IscS with bound sulfur + IscU scaffold protein -> 4 H+ + IscS sulfur acceptor protein + IscU with bound [2Fe-2S] cluster  (cytosol)
   Genes: (WP_013504967.1 and WP_013505344.1) or (WP_013505344.1 and WP_013505345.1)

34. ISC [2Fe-2S] Transfer
   4 H+ + IscU with bound [2Fe-2S] cluster -> [2Fe-2S] iron-sulfur cluster + IscU scaffold protein  (cytosol)
   Genes: (WP_013504967.1 and WP_013505344.1) or (WP_013505344.1 and WP_013505345.1)

35. Biotin synthase
   [2Fe-2S] iron-sulfur cluster + S-Adenosyl-L-methionine + Dethiobiotin -> [2Fe-1S] desulfurated iron-sulfur cluster + Biotin + 5'-Deoxyadenosine + H+ + L-Methionine  (cytosol)

36. Biotin synthase, EC 2.8.1.6
   Dethiobiotin + 2 Sulfur <-> Biotin + Hydrogen sulfide  (cytosol)

37. 5'-deoxyadenosine nuclosidase
   5'-Deoxyadenosine + H2O -> 5'-deoxyribose + Adenine  (cytosol)

38. MoaD sulfuration (nadh, assumed)
   IscS with bound sulfur + MoaD Protein with bound AMP + NADH -> AMP + IscS sulfur acceptor protein + MoaD Protein with thiocarboxylate + NAD+  (cytosol)

39. Molybdopterin synthase
   Cyclic pyranopterin monophosphate + Cu2+ + 2 MoaD Protein with thiocarboxylate -> 5 H+ + 2 MoaD Protein with carboxylate + Molybdopterin  (cytosol)

40. Molybdopterin synthase sulfurylase
   ATP + H+ + MoaD Protein with carboxylate -> MoaD Protein with bound AMP + Diphosphate  (cytosol)

41. Molybdopterin adenylyltransferase, EC 2.7.7.75
   ATP + H+ + Molybdopterin -> Adenylated molybdopterin + Diphosphate  (cytosol)
   Genes: WP_013505815.1

42. Bis-molybdenum cofactor synthase
   Molybdenum cofactor + Adenylated molybdopterin -> AMP + Bis-molybdenum cofactor + Cu2+  (cytosol)
   Genes: WP_083805847.1

43. Bis-molybdopterin guanine dinucleotide synthase (single GDP)
   Bis-molybdenum cofactor + GTP + H+ -> Bis-molybdopterin mono-guanine dinucleotide + Diphosphate  (cytosol)
   Genes: WP_013506379.1 or WP_041726217.1

44. Bis-molybdopterin guanine dinucleotide synthase
   Bis-molybdopterin mono-guanine dinucleotide + GTP + H+ -> Bis-molybdopterin guanine dinucleotide + Diphosphate  (cytosol)
   Genes: WP_013506379.1 or WP_041726217.1

45. Molybdenum cofactor synthase
   2 H+ + Molybdate + Adenylated molybdopterin -> AMP + Cu2+ + H2O + Molybdenum cofactor  (cytosol)
   Genes: WP_083805847.1

46. Gamma-glutamylcysteine synthetase, EC 6.3.2.2
   ATP + L-Cysteine + L-Glutamate -> ADP + Gamma-L-Glutamyl-L-cysteine + H+ + Phosphate  (cytosol)
   Genes: WP_013506267.1

47. Glutathione synthetase, EC 6.3.2.3
   ATP + Gamma-L-Glutamyl-L-cysteine + Glycine -> ADP + Reduced glutathione + H+ + Phosphate  (cytosol)
   Genes: WP_013505919.1

48. Glutathione oxidoreductase, EC 1.8.1.7
   Oxidized glutathione + H+ + NADPH <-> 2 Reduced glutathione + NADP+  (cytosol)

49. Glutamyl-tRNA synthetase, EC 6.1.1.24
   ATP + L-Glutamate + TRNA (Glu) -> AMP + L-Glutamyl-tRNA(Glu) + Diphosphate  (cytosol)
   Genes: WP_041726091.1 or WP_083805922.1

50. Glutamyl-tRNA reductase, EC 1.2.1.70
   L-Glutamyl-tRNA(Glu) + H+ + NADPH -> L-Glutamate 1-semialdehyde + NADP+ + TRNA (Glu)  (cytosol)
   Genes: WP_013506929.1

51. Glutamate-1-semialdehyde aminotransferase, EC 5.4.3.8
   L-Glutamate 1-semialdehyde <-> 5-Amino-4-oxopentanoate  (cytosol)
   Genes: WP_013505137.1 or WP_049871084.1

52. Porphobilinogen synthase, EC 4.2.1.24
   2 5-Amino-4-oxopentanoate -> H+ + 2 H2O + Porphobilinogen  (cytosol)
   Genes: WP_013506452.1

53. Hydroxymethylbilane synthase, EC 4.3.1.8
   H2O + 4 Porphobilinogen -> Hydroxymethylbilane + 4 Ammonium  (cytosol)
   Genes: WP_013506930.1

54. Uroporphyrinogen-III synthase, EC 4.2.1.75
   Hydroxymethylbilane -> H2O + Uroporphyrinogen III  (cytosol)

55. Uroporphyrinogen methyltransferase, EC 2.1.1.107
   2 S-Adenosyl-L-methionine + Uroporphyrinogen III -> 2 S-Adenosyl-L-homocysteine + Dihydrosirohydrochlorin + H+  (cytosol)
   Genes: WP_013506291.1

56. Sirohydrochlorin dehydrogenase (NAD), EC 1.3.1.76
   Dihydrosirohydrochlorin + NAD+ -> H+ + NADH + Sirohydrochlorin  (cytosol)
   Genes: WP_013506291.1 or WP_083805983.1

57. Sirohydrochlorin ferrochelatase, EC 4.99.1.4
   Fe2+ + Sirohydrochlorin -> 3 H+ + Siroheme  (cytosol)
   Genes: WP_013506291.1 or WP_083805983.1

58. Uroporphyrinogen decarboxylase (uroporphyrinogen III), EC 4.1.1.37
   4 H+ + Uroporphyrinogen III -> 4 CO2 + Coproporphyrinogen III  (cytosol)
   Genes: WP_013506927.1

59. Coproporphyrinogen oxidase (O2 required), EC 1.3.3.3
   Coproporphyrinogen III + 2 H+ + O2 -> 2 CO2 + 2 H2O + Protoporphyrinogen IX  (cytosol)
   Genes: WP_013506625.1 or WP_013506734.1

60. Oxygen Independent coproporphyrinogen-III oxidase, EC 1.3.99.22
   2 S-Adenosyl-L-methionine + Coproporphyrinogen III -> 2 CO2 + 2 5'-Deoxyadenosine + 2 L-Methionine + Protoporphyrinogen IX  (cytosol)
   Genes: WP_013506625.1

61. O-Phospho-4-hydroxy-L-threonine:2-oxoglutarate aminotransferase, EC 2.6.1.52
   L-Glutamate + 2-Oxo-3-hydroxy-4-phosphobutanoate <-> 2-Oxoglutarate + O-Phospho-4-hydroxy-L-threonine  (cytosol)

62. 4-Hydroxy-L-threonine synthase, EC 4.2.3.1
   H2O + O-Phospho-4-hydroxy-L-threonine -> 4-Hydroxy-L-threonine + Phosphate  (cytosol)
   Genes: WP_013505441.1

63. 4-Hydroxy-L-threonine kinase, EC 2.7.1
   4-Hydroxy-L-threonine + ATP -> ADP + H+ + O-Phospho-4-hydroxy-L-threonine  (cytosol)

64. S-adenosylmethione:2-demethylmenaquinone methyltransferase
   2-Demethylmenaquinone 8 + S-Adenosyl-L-methionine -> S-Adenosyl-L-homocysteine + H+ + Menaquinone 8  (cytosol)
   Genes: WP_013506607.1

65. L-aspartate oxidase
   L-Aspartate + Menaquinone 8 -> H+ + Iminoaspartate + Menaquinol 8  (cytosol)
   Genes: WP_013505328.1

66. Quinolinate synthase, EC 2.5.1.72
   Dihydroxyacetone phosphate + Iminoaspartate -> 2 H2O + Phosphate + Quinolinate  (cytosol)
   Genes: WP_041726277.1

67. Nicotinate-nucleotide diphosphorylase (carboxylating), EC 2.4.2.19
   2 H+ + 5-Phospho-alpha-D-ribose 1-diphosphate + Quinolinate -> CO2 + Nicotinate D-ribonucleotide + Diphosphate  (cytosol)
   Genes: WP_013505675.1

68. Aspartate 1-decarboxylase, EC 4.1.1.15
   L-Aspartate + H+ -> Beta-Alanine + CO2  (cytosol)
   Genes: WP_013506816.1

69. Pantothenate synthase, EC 6.3.2.1
   Beta-Alanine + ATP + (R)-Pantoate -> AMP + H+ + (R)-Pantothenate + Diphosphate  (cytosol)
   Genes: WP_041726094.1

70. Pantothenate kinase, EC 2.7.1.33
   ATP + (R)-Pantothenate -> D-4'-Phosphopantothenate + ADP + H+  (cytosol)
   Genes: WP_013504749.1

71. Phosphopantothenate-cysteine ligase, EC 6.3.2.5
   D-4'-Phosphopantothenate + CTP + L-Cysteine -> N-((R)-4-Phosphopantothenoyl)-L-cysteine + CMP + H+ + Diphosphate  (cytosol)
   Genes: WP_013507001.1

72. Phosphopantothenoylcysteine decarboxylase, EC 4.1.1.36
   N-((R)-4-Phosphopantothenoyl)-L-cysteine + H+ -> CO2 + Pantetheine 4'-phosphate  (cytosol)
   Genes: WP_013507001.1

73. Pantetheine-phosphate adenylyltransferase, EC 2.7.7.3
   ATP + H+ + Pantetheine 4'-phosphate -> Dephospho-CoA + Diphosphate  (cytosol)
   Genes: WP_013505269.1

74. Dephospho-CoA kinase, EC 2.7.1.24
   ATP + Dephospho-CoA -> ADP + CoA + H+  (cytosol)
   Genes: WP_013505067.1

75. L-aspartate oxidase
   L-Aspartate + Ubiquinone-8 -> H+ + Iminoaspartate + Ubiquinol-8  (cytosol)
   Genes: WP_013505328.1

76. L-aspartate oxidase, EC 1.5.99
   L-Aspartate + Fumarate -> H+ + Iminoaspartate + Succinate  (cytosol)
   Genes: WP_013505328.1

77. L-aspartate oxidase, EC 1.4.3.16
   L-Aspartate + O2 -> H+ + Hydrogen peroxide + Iminoaspartate  (cytosol)
   Genes: WP_013505328.1

78. Cyclic pyranopterin monophosphate synthase, EC 4.1.99.18
   GTP + H2O -> Cyclic pyranopterin monophosphate + Diphosphate  (cytosol)
   Genes: WP_013504744.1 and WP_083805846.1

79. 3,4-Dihydroxy-2-butanone-4-phosphate synthase, EC 4.1.99.12
   D-Ribulose 5-phosphate -> 3,4-dihydroxy-2-butanone 4-phosphate + Formate + H+  (cytosol)
   Genes: WP_013505100.1

80. Riboflavin synthase, EC 2.5.1.78
   4-(1-D-Ribitylamino)-5-aminouracil + 3,4-dihydroxy-2-butanone 4-phosphate -> 6,7-Dimethyl-8-(1-D-ribityl)lumazine + 2 H2O + Phosphate  (cytosol)
   Genes: WP_013505767.1 or (WP_013505712.1 and WP_013505767.1)

81. Riboflavin synthase, EC 2.5.1.9
   2 6,7-Dimethyl-8-(1-D-ribityl)lumazine -> 4-(1-D-Ribitylamino)-5-aminouracil + Riboflavin  (cytosol)
   Genes: WP_013505712.1 or WP_013505767.1 or (WP_013505712.1 and WP_013505767.1)

82. Riboflavin kinase, EC 2.7.1.26
   ATP + Riboflavin -> ADP + FMN + H+  (cytosol)
   Genes: WP_013505007.1

83. FMN adenylyltransferase, EC 2.7.7.2
   ATP + FMN + H+ -> FAD + Diphosphate  (cytosol)
   Genes: WP_013505007.1

84. FMN reductase, EC 1.5.1.42
   FMN + H+ + NADH -> Reduced FMN + NAD+  (cytosol)
   Genes: WP_013506022.1

85. Erythrose 4-phosphate dehydrogenase, EC 1.2.1.72
   D-Erythrose 4-phosphate + H2O + NAD+ <-> 4-Phospho-D-erythronate + 2 H+ + NADH  (cytosol)
   Genes: WP_013506838.1

86. Erythronate 4-phosphate (4per) dehydrogenase, EC 1.1.1.290
   4-Phospho-D-erythronate + NAD+ <-> H+ + NADH + 2-Oxo-3-hydroxy-4-phosphobutanoate  (cytosol)
   Genes: WP_013505006.1

87. Ferrochelatase, EC 4.99.1.1
   Fe2+ + Protoporphyrin -> 2 H+ + Protoheme  (cytosol)
   Genes: WP_013505404.1

88. GDP diphosphokinase, EC 2.7.6.5
   ATP + GDP -> AMP + H+ + Guanosine 3',5'-bis(diphosphate)  (cytosol)
   Genes: WP_013506932.1

89. Guanosine-3',5'-bis(diphosphate) 3'-diphosphatase, EC 3.1.7.2
   H2O + Guanosine 3',5'-bis(diphosphate) -> GDP + Diphosphate  (cytosol)
   Genes: WP_013506251.1

90. GTP cyclohydrolase I, EC 3.5.4.16
   GTP + H2O -> 2-Amino-4-hydroxy-6-(erythro-1,2,3-trihydroxypropyl)dihydropteridine triphosphate + Formate + H+  (cytosol)
   Genes: WP_013505474.1 or WP_013507005.1

91. Dihydroneopterin triphosphate pyrophosphatase, EC 3.6.1.67
   2-Amino-4-hydroxy-6-(erythro-1,2,3-trihydroxypropyl)dihydropteridine triphosphate + H2O -> Dihydroneopterin monophosphate + H+ + Diphosphate  (cytosol)
   Genes: WP_013504689.1 or WP_013504812.1 or WP_013506338.1 or WP_013506757.1 or WP_083805873.1

92. Dihydroneopterin monophosphate dephosphorylase, EC 3.6.1.-
   Dihydroneopterin monophosphate + H2O -> Dihydroneopterin + Phosphate  (cytosol)
   Genes: WP_013504689.1 or WP_013506757.1

93. Dihydroneopterin aldolase reversible, EC 4.1.2.25
   Dihydroneopterin <-> 6-hydroxymethyl dihydropterin + Glycolaldehyde  (cytosol)
   Genes: WP_013505446.1

94. 6-hydroxymethyl-dihydropterin pyrophosphokinase, EC 2.7.6.3
   6-hydroxymethyl dihydropterin + ATP -> 6-hydroxymethyl-dihydropterin pyrophosphate + AMP + H+  (cytosol)
   Genes: WP_083805879.1

95. GTP cyclohydrolase II (25drapp), EC 3.5.4.25
   GTP + 3 H2O -> 2,5-Diamino-6-(ribosylamino)-4-(3H)-pyrimidinone 5'-phosphate + Formate + 2 H+ + Diphosphate  (cytosol)
   Genes: WP_013505100.1

96. Diaminohydroxyphosphoribosylaminopryrimidine deaminase (25drapp), EC 3.5.4.26
   2,5-Diamino-6-(ribosylamino)-4-(3H)-pyrimidinone 5'-phosphate + H+ + H2O -> 5-Amino-6-(5'-phosphoribosylamino)uracil + Ammonium  (cytosol)
   Genes: WP_013506649.1

97. 5-amino-6-(5-phosphoribosylamino)uracil reductase, EC 1.1.1.193
   5-Amino-6-(5'-phosphoribosylamino)uracil + H+ + NADPH -> 5-Amino-6-(5'-phosphoribitylamino)uracil + NADP+  (cytosol)
   Genes: WP_013506649.1

98. Pyrimidine phosphatase, EC 3.1.3.-
   5-Amino-6-(5'-phosphoribitylamino)uracil + H2O -> 4-(1-D-Ribitylamino)-5-aminouracil + Phosphate  (cytosol)

99. GTP diphosphokinase, EC 2.7.6.5
   ATP + GTP -> AMP + Guanosine 3'-diphosphate 5'-triphosphate + H+  (cytosol)
   Genes: WP_013506932.1

100. Guanosine 3'-diphosphate 5'-triphosphate 3'-diphosphatase, EC 3.1.7.2
   Guanosine 3'-diphosphate 5'-triphosphate + H2O -> GTP + Diphosphate  (cytosol)
   Genes: WP_013506251.1

101. Hydroxymethylpyrimidine kinase (ATP), EC 2.7.1.49
   4-Amino-5-hydroxymethyl-2-methylpyrimidine + ATP -> 4-Amino-2-methyl-5-phosphomethylpyrimidine + ADP + H+  (cytosol)
   Genes: WP_083805855.1

102. Phosphomethylpyrimidine kinase, EC 2.7.4.7
   4-Amino-2-methyl-5-phosphomethylpyrimidine + ATP -> 2-Methyl-4-amino-5-hydroxymethylpyrimidine diphosphate + ADP  (cytosol)
   Genes: WP_083805855.1

103. 3-methyl-2-oxobutanoate hydroxymethyltransferase, EC 2.1.2.11
   3-Methyl-2-oxobutanoate + H2O + 5,10-Methylenetetrahydrofolate -> 2-Dehydropantoate + 5,6,7,8-Tetrahydrofolate  (cytosol)
   Genes: WP_013506818.1

104. 2-dehydropantoate 2-reductase, EC 1.1.1.169
   2-Dehydropantoate + H+ + NADPH -> NADP+ + (R)-Pantoate  (cytosol)
   Genes: WP_013505327.1 or WP_013506262.1

105. NAD diphosphatase, EC 3.6.1.9
   H2O + NAD+ -> AMP + 2 H+ + NMN  (cytosol)
   Genes: WP_013505543.1

106. Nicotinamide-nucleotide adenylyltransferase, EC 2.7.7.18
   ATP + H+ + NMN -> NAD+ + Diphosphate  (cytosol)
   Genes: WP_013505781.1

107. NAD kinase, EC 2.7.1.23
   ATP + NAD+ -> ADP + H+ + NADP+  (cytosol)
   Genes: WP_013505879.1

108. NAD synthase (nh3), EC 6.3.1.5
   ATP + Deamino-NAD+ + Ammonium -> AMP + H+ + NAD+ + Diphosphate  (cytosol)
   Genes: WP_013505050.1

109. Nicotinamidase, EC 3.5.1.19
   H2O + Nicotinamide -> Nicotinate + Ammonium  (cytosol)
   Genes: WP_013505056.1 or WP_013506992.1

110. Nicotinic acid mononucleotide pyrophosphorylase, EC 6.3.4.21
   ATP + H2O + Nicotinate + 5-Phospho-alpha-D-ribose 1-diphosphate -> ADP + Nicotinate D-ribonucleotide + Phosphate + Diphosphate  (cytosol)
   Genes: WP_013506991.1

111. Tyrosine lyase, EC 4.1.99.19
   S-Adenosyl-L-methionine + NADPH + L-Tyrosine -> P-Cresol + 5'-Deoxyadenosine + Dehydroglycine + H+ + L-Methionine + NADP+  (cytosol)
   Genes: WP_013506130.1